Pathway: O-Antigen nucleotide sugar biosynthesis - Fructilactobacillus vespulae
KEGG pathway fvs00541
Organism: Fructilactobacillus vespulae (Prokaryotes > Bacteria > Bacilli > Fructilactobacillus)
Genes are placed on KEGG's reference pathway by orthology. The organism may not use every step.
Only part of this genome's gene assignments is listed here.
Class: Metabolism > Glycan biosynthesis and metabolism

[Reactions]
  D-Glucose 1-phosphate <=> UDP-glucose. UTP + D-Glucose 1-phosphate <=> Diphosphate + UDP-glucose (R00289, EC 2.7.7.9). Catalysed by UTP--glucose-1-phosphate uridylyltransferase: galU (R4B61_06990).
  N-Acetyl-alpha-D-glucosamine 1-phosphate => UDP-N-acetyl-alpha-D-glucosamine. UTP + N-Acetyl-alpha-D-glucosamine 1-phosphate <=> Diphosphate + UDP-N-acetyl-alpha-D-glucosamine (R00416, EC 2.7.7.23). Catalysed by bifunctional UDP-N-acetylglucosamine pyrophosphorylase / glucosamine-1-phosphate N-acetyltransferase: glmU (R4B61_00175).
